Organism: Ochrobactrum quorumnocens. Proteins placed by automatic annotation (unreviewed entries).

Sub-pathway: 5-phospho-alpha-D-ribose 1-diphosphate from D-ribose 5-phosphate (route I)
Step 1 of 1: ribose-phosphate diphosphokinase (EC 2.7.6.1). Genes: prs (F3W84_19635, A0A248UI12)
  D-ribose 5-phosphate + ATP = 5-phospho-alpha-D-ribose 1-diphosphate + AMP + H(+) [RHEA:15609]

Sub-pathway: 5-phospho-alpha-D-ribose 1-diphosphate from D-ribose 5-phosphate (route II)
Step 3 of 3: ribose 1,5-bisphosphate phosphokinase (EC 2.7.4.23). Genes: phnN (F3W84_12450, A0A5N1JXH4)
  alpha-D-ribose 1,5-bisphosphate + ATP = 5-phospho-alpha-D-ribose 1-diphosphate + ADP [RHEA:20109]

Pathway: 5-phospho-alpha-D-ribose 1-diphosphate biosynthesis (metabolic intermediate biosynthesis) in Ochrobactrum quorumnocens.
